A KEGG organism pathway
Organism: Methylotenera mobilis (Prokaryotes > Bacteria > Betaproteobacteria > Methylotenera)
Projected from a reference pathway through KEGG orthologs, so not all of it need apply to this organism.

Reaction sequence 1:
1. L-Glutamate => N-Acetyl-L-glutamate. Acetyl-CoA + L-Glutamate <=> CoA + N-Acetyl-L-glutamate (R00259, EC 2.3.1.1). Catalysed by glutamate N-acetyltransferase / amino-acid N-acetyltransferase: Mmol_0512; amino-acid N-acetyltransferase: Mmol_1987.
2. N-Acetyl-L-glutamate => N-Acetyl-L-glutamate 5-phosphate. ATP + N-Acetyl-L-glutamate <=> ADP + N-Acetyl-L-glutamate 5-phosphate (R02649, EC 2.7.2.8). Catalysed by acetylglutamate kinase: Mmol_1989.
3. N-Acetyl-L-glutamate 5-phosphate => N-Acetyl-L-glutamate 5-semialdehyde. N-Acetyl-L-glutamate 5-semialdehyde + Orthophosphate + NADP+ <=> N-Acetyl-L-glutamate 5-phosphate + NADPH + H+ (R03443, EC 1.2.1.38). Catalysed by N-acetyl-gamma-glutamyl-phosphate reductase: Mmol_0193.
4. N-Acetyl-L-glutamate 5-semialdehyde => N-Acetylornithine. N-Acetylornithine + 2-Oxoglutarate <=> N-Acetyl-L-glutamate 5-semialdehyde + L-Glutamate (R02283, EC 2.6.1.11). Catalysed by acetylornithine/N-succinyldiaminopimelate aminotransferase: Mmol_1370.
5. N-Acetylornithine <=> L-Ornithine. N-Acetylornithine + L-Glutamate <=> L-Ornithine + N-Acetyl-L-glutamate (R02282, EC 2.3.1.35). Catalysed by glutamate N-acetyltransferase / amino-acid N-acetyltransferase: Mmol_0512.

Reaction sequence 2:
1. Carbamoyl phosphate + L-Ornithine => L-Citrulline. Carbamoyl phosphate + L-Ornithine <=> Orthophosphate + L-Citrulline (R01398, EC 2.1.3.3). Catalysed by ornithine carbamoyltransferase: Mmol_1369.
2. L-Citrulline + L-Aspartate => N-(L-Arginino)succinate. ATP + L-Citrulline + L-Aspartate <=> AMP + Diphosphate + N-(L-Arginino)succinate (R01954, EC 6.3.4.5). Catalysed by argininosuccinate synthase: Mmol_1368.
3. N-(L-Arginino)succinate => L-Arginine + Fumarate. N-(L-Arginino)succinate <=> Fumarate + L-Arginine (R01086, EC 4.3.2.1). Catalysed by argininosuccinate lyase: Mmol_0170.

Further reactions:
  L-Glutamine => Carbamoyl phosphate. 2 ATP + L-Glutamine + HCO3- + H2O <=> 2 ADP + Orthophosphate + L-Glutamate + Carbamoyl phosphate (R00575, EC 6.3.5.5). Catalysed by carbamoyl-phosphate synthase large subunit: Mmol_1705; carbamoyl-phosphate synthase small subunit: Mmol_1706.
  L-Glutamine => Ammonia. L-Glutamine + H2O <=> L-Glutamate + Ammonia (R00256, EC 6.3.5.5). Catalysed by carbamoyl-phosphate synthase large subunit: Mmol_1705; carbamoyl-phosphate synthase small subunit: Mmol_1706.
  2-Oxoglutarate => L-Glutamate. L-Alanine + 2-Oxoglutarate <=> Pyruvate + L-Glutamate (R00258, EC 2.6.1.2). Catalysed by alanine-synthesizing transaminase: Mmol_1534.
  2-Oxoglutarate => L-Glutamate. L-Aspartate + 2-Oxoglutarate <=> Oxaloacetate + L-Glutamate (R00355, EC 2.6.1.1). Catalysed by aspartate aminotransferase: Mmol_1188.

Compounds on the reference map, across all species:
CO2; Ammonia; L-Glutamate; 2-Oxoglutarate; L-Aspartate; L-Arginine; L-Glutamine; L-Ornithine; Urea; Fumarate; Carbamoyl phosphate; L-Citrulline; N-Acetylornithine; N-Acetyl-L-glutamate; Urea-1-carboxylate; N-Acetyl-L-glutamate 5-semialdehyde; N-(L-Arginino)succinate; N-Acetyl-L-glutamate 5-phosphate; N-Acetyl-L-citrulline; LysW-L-glutamate; LysW-L-glutamyl 5-phosphate; LysW-L-glutamate 5-semialdehyde; LysW-L-ornithine

Name of this pathway: Arginine biosynthesis - Methylotenera mobilis
KEGG pathway mmb00220
Class: Metabolism > Amino acid metabolism

Modules complete in this genome:
  Ornithine biosynthesis, glutamate => ornithine (M00028)
  Arginine biosynthesis, ornithine => arginine (M00844)

Related pathways:
  Citrate cycle (TCA cycle); Pyrimidine metabolism; Alanine, aspartate and glutamate metabolism; Arginine and proline metabolism; D-Amino acid metabolism; Nitrogen metabolism
